Exopolysaccharide biosynthesis - Mycobacterium seoulense
KEGG pathway mseo00543
Organism: Mycobacterium seoulense (Prokaryotes > Bacteria > Actinomycetota > Mycobacterium)
Derived from the reference map by orthology, which does not show that the pathway is active here.
Class: Metabolism > Glycan biosynthesis and metabolism

Genes
* wecA (MSEO_24650): decaprenyl-phosphate N-acetylglucosaminephosphotransferase [K02851; EC 2.7.8.33, 2.7.8.35]
* MSEO_06850: glycosyl transferase family 1 [K20999]
* MSEO_28540: glycosyl transferase family 1 [K20999]
* cysE (MSEO_21440): serine O-acetyltransferase [K00640; EC 2.3.1.30]
